# Pentose and glucuronate interconversions - Candidatus Nitricoxidivorans perseverans
KEGG pathway npv00040
Organism: Candidatus Nitricoxidivorans perseverans (Prokaryotes > Bacteria > Betaproteobacteria > Nitricoxidivorans)
Projected from a reference pathway through KEGG orthologs, so not all of it need apply to this organism.
Class: Metabolism > Carbohydrate metabolism

[Reactions]
UDP-glucose <=> UDP-glucuronate. UDP-glucose + H2O + 2 NAD+ <=> UDP-glucuronate + 2 NADH + 2 H+ (R00286, EC 1.1.1.22). Catalysed by UDPglucose 6-dehydrogenase: OHM77_04280.
D-Glucose 1-phosphate => UDP-glucose. UTP + D-Glucose 1-phosphate <=> Diphosphate + UDP-glucose (R00289, EC 2.7.7.9). Catalysed by UTP--glucose-1-phosphate uridylyltransferase: galU (OHM77_01780).
D-Ribulose 5-phosphate <=> D-Xylulose 5-phosphate (R01529, EC 5.1.3.1). Catalysed by ribulose-phosphate 3-epimerase: rpe (OHM77_12185).
